Organism: Anthoceros agrestis
Source: MapMan bin assignment (PLAZA 5.0)

Genes assigned to this bin (1):
- AagrBONN_evm.TU.Sc2ySwM_228.5731

MapMan bin: Protein homeostasis > ubiquitin-proteasome system > ubiquitin-fold protein conjugation > ubiquitin conjugation (ubiquitylation) > ubiquitin-ligase E3 activities > RING-domain E3 ligase activities > RING-H2-class ligase activities > ubiquitin protein ligase (RIE1)
Identifier: 19.2.2.1.4.3.3.7
Parent bin: Protein homeostasis > ubiquitin-proteasome system > ubiquitin-fold protein conjugation > ubiquitin conjugation (ubiquitylation) > ubiquitin-ligase E3 activities > RING-domain E3 ligase activities > RING-H2-class ligase activities
